Organism: Steinernema carpocapsae. Proteins placed by automatic annotation (unreviewed entries).

Member: hexokinase (EC 2.7.1.1); glucokinase (EC 2.7.1.2). Genes: L596_007379 (A0A4U5P9I1)
  D-glucose + ATP = D-glucose 6-phosphate + ADP + H(+) [RHEA:17825]
  a D-hexose + ATP = a D-hexose 6-phosphate + ADP + H(+) [RHEA:22740]
  D-fructose + ATP = D-fructose 6-phosphate + ADP + H(+) [RHEA:16125]
  D-mannose + ATP = D-mannose 6-phosphate + ADP + H(+) [RHEA:11028]

Pathway: hexose metabolism (carbohydrate metabolism) in Steinernema carpocapsae.
